Gluconeogenesis in Domibacillus mangrovi

Class: Carbohydrate biosynthesis. Proteins placed by automatic annotation (unreviewed entries).

Member: glucose-6-phosphate isomerase (EC 5.3.1.9). Genes: pgi (BLL40_14880, A0A1Q5NZX4)
  alpha-D-glucose 6-phosphate = beta-D-fructose 6-phosphate [RHEA:11816]
Member: triose-phosphate isomerase (EC 5.3.1.1). Genes: tpiA (BLL40_10180, A0A1Q5P222)
  D-glyceraldehyde 3-phosphate = dihydroxyacetone phosphate [RHEA:18585]
Member: phosphoenolpyruvate carboxykinase (ATP) (EC 4.1.1.49). Genes: pckA (BLL40_11285, A0A1Q5P1T7)
  oxaloacetate + ATP = phosphoenolpyruvate + ADP + CO2 [RHEA:18617]
